Organism: Nitrosomonas halophila. Proteins placed by automatic annotation (unreviewed entries).

Member: apolipoprotein N-acyltransferase (EC 2.3.1.269). Genes: lnt (SAMN05421881_103022, A0A1H3J494)
  N-terminal S-1,2-diacyl-sn-glyceryl-L-cysteinyl-[lipoprotein] + a glycerophospholipid = N-acyl-S-1,2-diacyl-sn-glyceryl-L-cysteinyl-[lipoprotein] + a 2-acyl-sn-glycero-3-phospholipid + H(+) [RHEA:48228]

Pathway: lipoprotein biosynthesis (N-acyl transfer) (protein modification) in Nitrosomonas halophila.
